Valine, leucine, and isoleucine metabolism in Bacillus filamentosus SGD 14
Subsystem of EMBL GEMs Bacillus filamentosus SGD 14, a genome-scale metabolic model of Bacillus filamentosus SGD 14. It holds 20 reactions and 17 genes.
The model file names no subsystems; reactions are grouped by the subsystem or pathway that their identifiers have in BiGG, VMH, KEGG or MetaCyc, so a group may be only a fragment of its pathway.

- H2O + (S)-3-Hydroxyisobutyryl-CoA → CoA + H+ + 3-Hydroxy-2-methylpropanoate in the cytosol. 3-hydroxyisobutyryl-CoA hydrolase (EC 3.1.2.4), no gene assigned.
- O2 + 2 Isobutyryl-CoA → 2 H2O + 2 2-Methylprop-2-enoyl-CoA in the cytosol. Acyl CoA dehydrogenase  isobutyryl CoA (EC 1.3.99.2), encoded by B1B01_RS06045 or B1B01_RS18155 or B1B01_RS11515.
- (R)-2,3-Dihydroxy-3-methylbutanoate → 3-Methyl-2-oxobutanoate + H2O in the cytosol. Dihydroxy-acid dehydratase (2,3-dihydroxy-3-methylbutanoate) (EC 4.2.1.9), encoded by ilvD or B1B01_RS09975 or ilvD.
- 3-Methyl-2-oxobutanoate + Acetyl-CoA + H2O → 3-Carboxy-3-hydroxy-4-methylpentanoate + CoA + H+ in the cytosol. 2-isopropylmalate synthase (EC 2.3.3.13), encoded by B1B01_RS01195.
- 2-Isopropylmaleate + H2O ⇌ 3-Carboxy-3-hydroxy-4-methylpentanoate in the cytosol. 2-isopropylmalate hydratase (EC 4.2.1.33), encoded by leuD and leuC.
- H2O + NAD+ + L-Valine ⇌ 3-Methyl-2-oxobutanoate + H+ + NADH + Ammonium in the cytosol. Valine dehydrogenase (EC 1.4.1.23, 1.4.1.9), encoded by bcd.
- 2-Oxoglutarate + L-Valine ⇌ 3-Methyl-2-oxobutanoate + L-Glutamate in the cytosol. Valine transaminase (EC 2.6.1.6), encoded by B1B01_RS17495.
- 3-Methyl-2-oxobutanoate + L-Alanine → Pyruvate + L-Valine in the cytosol. Valine-pyruvate aminotransferase (EC 2.6.1.66), encoded by B1B01_RS20490.
- 2-Oxobutanoate + H+ + Pyruvate → (S)-2-Aceto-2-hydroxybutanoate + CO2 in the cytosol. 2-aceto-2-hydroxybutanoate synthase (EC 2.2.1.6), encoded by ilvN and ilvB.
- (S)-2-Aceto-2-hydroxybutanoate + H+ + NADPH ⇌ (R)-2,3-Dihydroxy-3-methylpentanoate + NADP+ in the cytosol. Ketol-acid reductoisomerase (2-Acetolactate) (EC 1.1.1.86), encoded by ilvC.
- (R)-2,3-Dihydroxy-3-methylpentanoate → (S)-3-Methyl-2-oxopentanoate + H2O in the cytosol. Dihydroxy-acid dehydratase (2,3-dihydroxy-3-methylpentanoate) (EC 4.2.1.9), encoded by ilvD or B1B01_RS09975 or ilvD.
- 2-Oxoglutarate + L-Isoleucine ⇌ (S)-3-Methyl-2-oxopentanoate + L-Glutamate in the cytosol. Isoleucine transaminase (EC 2.6.1.42), encoded by B1B01_RS17495.
- 2-Oxoglutarate + L-Leucine ⇌ 4-Methyl-2-oxopentanoate + L-Glutamate in the cytosol. Leucine transaminase (EC 2.6.1.67), encoded by B1B01_RS17495.
- H2O + L-Leucine + NAD+ ⇌ 4-Methyl-2-oxopentanoate + H+ + NADH + Ammonium in the cytosol. L leucine dehydrogenase (EC 1.4.1.9), encoded by bcd.
- H+ + 2 Pyruvate → (S)-2-Acetolactate + CO2 in the cytosol. Acetolactate synthase (EC 2.2.1.6), encoded by B1B01_RS11965 or (ilvN and ilvB).
- (R)-2,3-Dihydroxy-3-methylbutanoate + NADP+ ⇌ (S)-2-Acetolactate + H+ + NADPH in the cytosol. Ketol-acid reductoisomerase (2,3-dihydroxy-3-methylbutanoate) (EC 1.1.1.86), encoded by ilvC.
- 3-Carboxy-2-hydroxy-4-methylpentanoate + NAD+ → 3-Carboxy-4-methyl-2-oxopentanoate + H+ + NADH in the cytosol. 3-isopropylmalate dehydrogenase (EC 1.1.1.85), encoded by leuB.
- 3-Carboxy-4-methyl-2-oxopentanoate + H+ → 4-Methyl-2-oxopentanoate + CO2 in the cytosol. 2-Oxo-4-methyl-3-carboxypentanoate decarboxylation (EC 1.1.1.85), spontaneous (no gene).
- 3-Carboxy-2-hydroxy-4-methylpentanoate ⇌ 2-Isopropylmaleate + H2O in the cytosol. 3-isopropylmalate dehydratase (EC 4.2.1.33), encoded by leuD and leuC.
- L-Threonine → 2-Oxobutanoate + Ammonium in the cytosol. L-threonine deaminase (EC 4.3.1.19), encoded by ilvA.

Genes: ilvN, ilvB, B1B01_RS11965, B1B01_RS06045, B1B01_RS18155, B1B01_RS11515, ilvD, B1B01_RS09975, B1B01_RS17495, leuB, leuD, leuC, B1B01_RS01195, ilvC, bcd, ilvA, B1B01_RS20490